Organism: Oryza sativa Japonica Group
Source: MapMan bin assignment (MapMan store resource 541)

Genes assigned to this bin (1):
- LOC4343971 (putative MYST-like histone acetyltransferase 1)

MapMan bin: Chromatin organisation > post-translational histone modification > histone acetylation > NuA4 histone acetyltransferase complex > Piccolo module > acetyltransferase component HAM
Identifier: 12.3.2.1.1.3
Parent bin: Chromatin organisation > post-translational histone modification > histone acetylation > NuA4 histone acetyltransferase complex > Piccolo module
